# Pentose phosphate pathway - Brevibacterium koreense
KEGG pathway bkr00030
Organism: Brevibacterium koreense (Prokaryotes > Bacteria > Actinomycetota > Brevibacterium)
Derived from the reference map by orthology, which does not show that the pathway is active here.
Class: Metabolism > Carbohydrate metabolism

Pentose phosphate pathway, non-oxidative phase, fructose-6P => ribose-5P (module M00007, complete in this genome)
(1) D-Fructose 6-phosphate + D-Glyceraldehyde 3-phosphate <=> D-Erythrose 4-phosphate + D-Xylulose 5-phosphate (R01067, EC 2.2.1.1). Catalysed by transketolase: tkt (AAFP32_08670).
(2) D-Erythrose 4-phosphate + D-Fructose 6-phosphate <=> Sedoheptulose 7-phosphate + D-Glyceraldehyde 3-phosphate. Sedoheptulose 7-phosphate + D-Glyceraldehyde 3-phosphate <=> D-Erythrose 4-phosphate + D-Fructose 6-phosphate (R08575, EC 2.2.1.2). Catalysed by transaldolase: tal (AAFP32_08675).
(3) Sedoheptulose 7-phosphate + D-Glyceraldehyde 3-phosphate <=> D-Ribose 5-phosphate + D-Xylulose 5-phosphate (R01641, EC 2.2.1.1). Catalysed by transketolase: tkt.
(4) D-Xylulose 5-phosphate <=> D-Ribulose 5-phosphate. D-Ribulose 5-phosphate <=> D-Xylulose 5-phosphate (R01529, EC 5.1.3.1). Catalysed by ribulose-phosphate 3-epimerase: rpe (AAFP32_08885).
(5) D-Ribulose 5-phosphate <=> D-Ribose 5-phosphate. D-Ribose 5-phosphate <=> D-Ribulose 5-phosphate (R01056, EC 5.3.1.6). Catalysed by ribose 5-phosphate isomerase B: AAFP32_07330.

Pentose phosphate pathway (Pentose phosphate cycle) (module M00004, partly present)
(1) beta-D-Glucose 6-phosphate => D-Glucono-1,5-lactone 6-phosphate. Reaction R02736 or R10907. No gene is listed for this step.
(2) D-Glucono-1,5-lactone 6-phosphate => 6-Phospho-D-gluconate. Reaction R02035. No gene is listed for this step.
(3) 6-Phospho-D-gluconate => D-Ribulose 5-phosphate. Reaction R01528 or R10221. No gene is listed for this step.
(4) D-Ribulose 5-phosphate <=> D-Xylulose 5-phosphate. Reaction R01529 (rpe), as in step 4 of module M00007.
(5) From the product of step 3: D-Ribulose 5-phosphate <=> D-Ribose 5-phosphate. Reaction R01056 (AAFP32_07330), as in step 5 of module M00007.
(6) D-Ribose 5-phosphate + D-Xylulose 5-phosphate <=> Sedoheptulose 7-phosphate + D-Glyceraldehyde 3-phosphate. Reaction R01641 (tkt), as in step 3 of module M00007.
(7) Sedoheptulose 7-phosphate + D-Glyceraldehyde 3-phosphate <=> D-Erythrose 4-phosphate + D-Fructose 6-phosphate. Reaction R08575 (tal), as in step 2 of module M00007.
(8) D-Erythrose 4-phosphate + D-Xylulose 5-phosphate <=> D-Fructose 6-phosphate + D-Glyceraldehyde 3-phosphate. Reaction R01067 (tkt), as in step 1 of module M00007.
(9) D-Fructose 6-phosphate <=> alpha-D-Glucose 6-phosphate. alpha-D-Glucose 6-phosphate <=> D-Fructose 6-phosphate (R13199, EC 5.3.1.9). Catalysed by glucose-6-phosphate isomerase: AAFP32_08680.
(10) alpha-D-Glucose 6-phosphate <=> beta-D-Glucose 6-phosphate (R02739, EC 5.3.1.9). Catalysed by glucose-6-phosphate isomerase: AAFP32_08680.

Formaldehyde assimilation, ribulose monophosphate pathway (module M00345, partly present)
(1) D-Ribulose 5-phosphate + Formaldehyde <=> D-arabino-Hex-3-ulose 6-phosphate. Reaction R05338. No gene is listed for this step.
(2) D-arabino-Hex-3-ulose 6-phosphate <=> D-Fructose 6-phosphate. Reaction R05339. No gene is listed for this step.
(3) D-Fructose 6-phosphate => D-Fructose 1,6-bisphosphate. ATP + D-Fructose 6-phosphate <=> ADP + D-Fructose 1,6-bisphosphate (R00756, EC 2.7.1.11). Catalysed by ATP-dependent phosphofructokinase / diphosphate-dependent phosphofructokinase: AAFP32_04735.
(4) D-Fructose 1,6-bisphosphate <=> D-Glyceraldehyde 3-phosphate. D-Fructose 1,6-bisphosphate <=> Glycerone phosphate + D-Glyceraldehyde 3-phosphate (R01068, EC 4.1.2.13). Catalysed by fructose-bisphosphate aldolase, class II: fbaA (AAFP32_14915).

Further reactions
- D-Ribose 5-phosphate <=> 5-Phospho-alpha-D-ribose 1-diphosphate. ATP + D-Ribose 5-phosphate <=> AMP + 5-Phospho-alpha-D-ribose 1-diphosphate (R01049, EC 2.7.6.1). Catalysed by ribose-phosphate pyrophosphokinase: AAFP32_05195.
- D-Fructose 6-phosphate <=> D-Fructose 1,6-bisphosphate. Diphosphate + D-Fructose 6-phosphate <=> Orthophosphate + D-Fructose 1,6-bisphosphate (R00764, EC 2.7.1.90). Catalysed by ATP-dependent phosphofructokinase / diphosphate-dependent phosphofructokinase: AAFP32_04735.
- D-Fructose 1,6-bisphosphate => D-Fructose 6-phosphate. D-Fructose 1,6-bisphosphate + H2O <=> D-Fructose 6-phosphate + Orthophosphate (R00762, EC 3.1.3.11). Catalysed by fructose-1,6-bisphosphatase II: glpX (AAFP32_06260).
- alpha-D-Glucose 6-phosphate <=> beta-D-Fructose 6-phosphate (R02740, EC 5.3.1.9). Catalysed by glucose-6-phosphate isomerase: AAFP32_08680.
- D-Ribose <=> D-Ribose 5-phosphate. ATP + D-Ribose <=> ADP + D-Ribose 5-phosphate (R01051, EC 2.7.1.15). Catalysed by ribokinase: AAFP32_05600.
- alpha-D-Ribose 1-phosphate <=> D-Ribose 5-phosphate (R01057, EC 5.4.2.2). Catalysed by phosphoglucomutase: pgm (AAFP32_01625).
- 2-Deoxy-D-ribose 5-phosphate <=> D-Glyceraldehyde 3-phosphate. 2-Deoxy-D-ribose 5-phosphate <=> D-Glyceraldehyde 3-phosphate + Acetaldehyde (R01066, EC 4.1.2.4). Catalysed by deoxyribose-phosphate aldolase: deoC (AAFP32_12170).
- Deoxyribose <=> 2-Deoxy-D-ribose 5-phosphate. 2-Deoxy-D-ribose 5-phosphate + ADP <=> Deoxyribose + ATP (R02750, EC 2.7.1.15). Catalysed by ribokinase: AAFP32_05600.

Modules complete in this genome
- PRPP biosynthesis, ribose-5P => PRPP (M00005)
- Pentose phosphate pathway, non-oxidative phase, fructose-6P => ribose-5P (M00007)
